AGORA2 Lactobacillus crispatus FB077 07: Glycerophospholipid metabolism
Organism: Lactobacillus crispatus FB077 07
120 reactions and 49 genes.
Reactions are grouped by the subsystem they have in other AGORA2 strains.

1. 14-methyl-hexa-decanoyl-ACP[acyl-carrier-protein] transferase, EC 2.3.1.180
   14-methyl-hexa-decanoyl-ACP + CoA <-> acyl carrier protein + fa12coa,Anteiso-C17:0 CoA Anteisoheptadecanoyl-CoA  (cytoplasm)
   Genes: HMPREF9249_RS11290
   MetaNetX MNXR53361

2. 2-methylbutanoyl-CoA[acyl-carrier-protein] transferase, EC 2.3.1.180
   2-methylbutanoyl-CoA(4-) + acyl carrier protein <-> 2-methylbutanoyl-ACP,2-methylbutyryl-ACP + CoA  (cytoplasm)
   Genes: HMPREF9249_RS11290
   MetaNetX MNXR53357

3. 12-methyl-tetra-decanoyl-ACP[acyl-carrier-protein] transferase, EC 2.3.1.180
   12-methyl-tetra-decanoyl-ACP + CoA <-> acyl carrier protein + fa4coa,Anteiso-C15:0 CoA Anteisopentadecanoyl-CoA  (cytoplasm)
   Genes: HMPREF9249_RS11290
   MetaNetX MNXR53360

4. 2-methylpropionyl-CoA[acyl-carrier-protein] transferase, EC 2.3.1.180
   acyl carrier protein + isobutyryl-CoA(4-) <-> 2-methylpropionyl-ACP,isobutyryl-ACP + CoA  (cytoplasm)
   Genes: HMPREF9249_RS11290
   MetaNetX MNXR53359

5. 14-methyl-pentadecanoyl-ACP[acyl-carrier-protein] transferase, EC 2.3.1.180
   14-methyl-pentadecanoyl-ACP + CoA <-> acyl carrier protein + fa6coa,Iso-C16:0 CoA Isohexadecanoyl-CoA  (cytoplasm)
   Genes: HMPREF9249_RS11290
   MetaNetX MNXR53365

6. 15-methyl-hexa-decanoyl-ACP[acyl-carrier-protein] transferase, EC 2.3.1.180
   15-methyl-hexa-decanoyl-ACP + CoA <-> acyl carrier protein + fa11coa, Iso-C17:0 CoA Isoheptadecanoyl-CoA  (cytoplasm)
   Genes: HMPREF9249_RS11290
   MetaNetX MNXR53363

7. 13-methyl-tetra-decanoyl-ACP[acyl-carrier-protein] transferase, EC 2.3.1.180
   13-methyl-tetra-decanoyl-ACP + CoA <-> acyl carrier protein + fa3coa,Iso-C15:0 CoA Isopentadecanoyl-CoA  (cytoplasm)
   Genes: HMPREF9249_RS11290
   MetaNetX MNXR53362

8. 12-methyl-tridecanoyl-ACP[acyl-carrier-protein] transferase, EC 2.3.1.180
   12-methyl-tridecanoyl-ACP + CoA <-> acyl carrier protein + fa1coa,Iso-C14:0 CoA Isotetradecanoyl-CoA  (cytoplasm)
   Genes: HMPREF9249_RS11290
   MetaNetX MNXR53364

9. 3-methylbutanoyl-CoA[acyl-carrier-protein] transferase, EC 2.3.1.180
   acyl carrier protein + Isovaleryl-CoA <-> 3-methylbutanoyl-ACP,isovaleryl-ACP + CoA  (cytoplasm)
   Genes: HMPREF9249_RS11290
   MetaNetX MNXR53358

10. Malonyl CoAacyl carrier protein S malonyltransferase
   acyl carrier protein + Malonyl-CoA -> CoA + Malonyl-[acyl-carrier protein]  (cytoplasm)
   Genes: HMPREF9249_RS11290

11. hexadecanoyl-ACP[acyl-carrier-protein] transferase, EC 2.3.1.180
   CoA + Palmitoyl-ACP (n-C16:0ACP) <-> acyl carrier protein + Palmitoyl-CoA (n-C16:0CoA)  (cytoplasm)
   Genes: HMPREF9249_RS11290
   MetaNetX MNXR78083

12. stearyl-ACP[acyl-carrier-protein] transferase, EC 2.3.1.180
   CoA + Octadecanoyl-ACP (n-C18:0ACP) <-> acyl carrier protein + Stearoyl-CoA (n-C18:0CoA)  (cytoplasm)
   Genes: HMPREF9249_RS11290
   MetaNetX MNXR53368

13. tetradecanoyl-ACP[acyl-carrier-protein] transferase, EC 2.3.1.180
   CoA + Myristoyl-ACP (n-C14:0ACP) <-> acyl carrier protein + Tetradecanoyl-CoA (n-C14:0CoA)  (cytoplasm)
   Genes: HMPREF9249_RS11290
   MetaNetX MNXR53366

14. myristoyl-1-acylglycerol-3-phosphate O-acyltransferase, EC 2.3.1.51
   1-tetradecanoyl-sn-glycerol 3-phosphate + Tetradecanoyl-CoA (n-C14:0CoA) -> CoA + 1,2-ditetradecanoyl-sn-glycerol 3-phosphate  (cytoplasm)
   Genes: WP_005721734.1 or HMPREF9249_RS08850 or WP_005719295.1
   MetaNetX MNXR94333

15. CDP-diacylglycerol synthetase (n-C14:0), EC 2.7.7.41
   CTP + H+ + 1,2-ditetradecanoyl-sn-glycerol 3-phosphate -> CDP-1,2-ditetradecanoylglycerol + Diphosphate  (cytoplasm)
   Genes: HMPREF9249_RS08815 or WP_005719281.1
   MetaNetX MNXR82152

16. Phosphatidylglycerol synthase (n-C14:0), EC 2.7.8.5
   CDP-1,2-ditetradecanoylglycerol + Glycerol 3-phosphate -> CMP + H+ + Phosphatidylglycerophosphate (ditetradecanoyl, n-C14:0)  (cytoplasm)
   Genes: HMPREF9249_RS05835 or WP_005718631.1
   MetaNetX MNXR69693

17. stearoyl-1-acylglycerol-3-phosphate O-acyltransferase, EC 2.3.1.51
   1-octadecanoyl-sn-glycerol 3-phosphate + Stearoyl-CoA (n-C18:0CoA) -> CoA + 1,2-dioctadecanoyl-sn-glycerol 3-phosphate  (cytoplasm)
   Genes: WP_005721734.1 or HMPREF9249_RS08850 or WP_005719295.1
   MetaNetX MNXR94334

18. CDP-diacylglycerol synthetase (n-C18:0), EC 2.7.7.41
   CTP + H+ + 1,2-dioctadecanoyl-sn-glycerol 3-phosphate -> CDP-1,2-dioctadecanoylglycerol + Diphosphate  (cytoplasm)
   Genes: WP_005719281.1 or HMPREF9249_RS08815
   MetaNetX MNXR82154

19. Phosphatidylglycerol synthase (n-C18:0), EC 2.7.8.5
   CDP-1,2-dioctadecanoylglycerol + Glycerol 3-phosphate -> CMP + H+ + Phosphatidylglycerophosphate (dioctadecanoyl, n-C18:0)  (cytoplasm)
   Genes: WP_005718631.1 or HMPREF9249_RS05835
   MetaNetX MNXR69698

20. phosphatidylglycerol phosphate phosphatase (n-C18:0), EC 3.1.3.27
   H2O + Phosphatidylglycerophosphate (dioctadecanoyl, n-C18:0) -> Phosphatidylglycerol (dioctadecanoyl, n-C18:0) + phosphate  (cytoplasm)
   MetaNetX MNXR69686

21. stearoyl-cardiolipin synthase, EC 2.7.8.-
   2 Phosphatidylglycerol (dioctadecanoyl, n-C18:0) <-> cardiolipin (tetraoctadecanoyl, n-C18:0) + Glycerol  (cytoplasm)
   Genes: HMPREF9249_RS00250 or HMPREF9249_RS07305
   MetaNetX MNXR80555

22. myristoyl-cardiolipin synthase, EC 2.7.8.-
   2 Phosphatidylglycerol (ditetradecanoyl, n-C14:0) <-> cardiolipin (tetratetradecanoyl, n-C14:0) + Glycerol  (cytoplasm)
   Genes: HMPREF9249_RS07305 or HMPREF9249_RS00250
   MetaNetX MNXR94338

23. palmitoyl-cardiolipin synthase, EC 2.7.8.-
   2 Phosphatidylglycerol (dihexadecanoyl, n-C16:0) <-> cardiolipin (tetrahexadecanoyl, n-C16:0) + Glycerol  (cytoplasm)
   Genes: HMPREF9249_RS07305 or HMPREF9249_RS00250
   MetaNetX MNXR80553

24. anteisopentadecanoyl-cardiolipin synthase, EC 2.7.8.-
   2 Phosphatidylglycerol (12-methyl-tetradecanoyl, anteiso-C15) <-> cardiolipin (12-methyl-tetradecanoyl, anteiso-C15) + Glycerol  (cytoplasm)
   Genes: HMPREF9249_RS00250 or HMPREF9249_RS07305
   MetaNetX MNXR80560

25. anteisoheptadecanoyl-cardiolipin synthase, EC 2.7.8.-
   2 Phosphatidylglycerol (14-methyl-hexadecanoyl, anteiso-C17) <-> cardiolipin (14-methyl-hexadecanoyl, anteiso-C17) + Glycerol  (cytoplasm)
   Genes: HMPREF9249_RS07305 or HMPREF9249_RS00250
   MetaNetX MNXR80557

26. isotetradecanoyl-cardiolipin synthase, EC 2.7.8.-
   2 Phosphatidylglycerol (12-methyltridecanoyl, iso-C14) <-> cardiolipin (12-methyl-tridecanoyl, iso-C14) + Glycerol  (cytoplasm)
   Genes: HMPREF9249_RS07305 or HMPREF9249_RS00250
   MetaNetX MNXR80558

27. isopentadecanoyl-cardiolipin synthase, EC 2.7.8.-
   2 Phosphatidylglycerol (13-methyltetradecanoyl, iso-C15) <-> cardiolipin (13-methyl-tetradecanoyl, iso-C15) + Glycerol  (cytoplasm)
   Genes: HMPREF9249_RS00250 or HMPREF9249_RS07305
   MetaNetX MNXR80559

28. isohexadecanoyl-cardiolipin synthase, EC 2.7.8.-
   2 Phosphatidylglycerol (14-methylpentadecanoyl, iso-C16) <-> cardiolipin (14-methyl-pentadecanoyl, iso-C16) + Glycerol  (cytoplasm)
   Genes: HMPREF9249_RS07305 or HMPREF9249_RS00250
   MetaNetX MNXR80561

29. isoheptadecanoyl-cardiolipin synthase, EC 2.7.8.-
   2 Phosphatidylglycerol (15-methyl-hexadecanoyl, iso-C17) <-> cardiolipin (15-methyl-hexadecanoyl, iso-C17) + Glycerol  (cytoplasm)
   Genes: HMPREF9249_RS07305 or HMPREF9249_RS00250
   MetaNetX MNXR80556

30. Glycerol Kinase, EC 2.7.1.30
   ATP + Glycerol -> ADP + Glycerol 3-phosphate + H+  (cytoplasm)
   Genes: WP_005728210.1 or HMPREF9249_RS09860
   Rhea 21647; KEGG R00847; MetaNetX MNXR100348

31. glycerol-3-phosphate acyltransferase (C12:0), EC 2.3.1.15
   Dodecanoyl-ACP (n-C12:0ACP) + Glycerol 3-phosphate -> 1-acyl-sn-glycerol 3-phosphate(2-) + acyl carrier protein  (cytoplasm)
   Genes: HMPREF9249_RS09020 and HMPREF9249_RS07840
   MetaNetX MNXR55513

32. 1-tetradecanoyl-sn-glycerol 3-phosphate O-acyltransferase (n-C12:0), EC 2.3.1.51
   1-acyl-sn-glycerol 3-phosphate(2-) + Dodecanoyl-ACP (n-C12:0ACP) -> acyl carrier protein + 1,2-didodecanoyl-sn-glycerol 3-phosphate  (cytoplasm)
   Genes: WP_005721734.1 or HMPREF9249_RS08850 or WP_005719295.1
   MetaNetX MNXR68311

33. CDP-diacylglycerol synthetase (n-C12:0), EC 2.7.7.41
   CTP + H+ + 1,2-didodecanoyl-sn-glycerol 3-phosphate -> CDP-1,2-didodecanoylglycerol + Diphosphate  (cytoplasm)
   Genes: WP_005719281.1 or HMPREF9249_RS08815
   MetaNetX MNXR68647

34. Phosphatidylglycerol synthase (n-C12:0), EC 2.7.8.5
   CDP-1,2-didodecanoylglycerol + Glycerol 3-phosphate -> CMP + H+ + Phosphatidylglycerophosphate (didodecanoyl, n-C12:0)  (cytoplasm)
   Genes: WP_005718631.1 or HMPREF9249_RS05835
   MetaNetX MNXR69692

35. glycerol-3-phosphate acyltransferase (C14:0), EC 2.3.1.15
   Glycerol 3-phosphate + Myristoyl-ACP (n-C14:0ACP) -> 1-tetradecanoyl-sn-glycerol 3-phosphate + acyl carrier protein  (cytoplasm)
   Genes: HMPREF9249_RS07840 and HMPREF9249_RS09020
   MetaNetX MNXR69065

36. 1-tetradecanoyl-sn-glycerol 3-phosphate O-acyltransferase (n-C14:0), EC 2.3.1.51
   1-tetradecanoyl-sn-glycerol 3-phosphate + Myristoyl-ACP (n-C14:0ACP) -> acyl carrier protein + 1,2-ditetradecanoyl-sn-glycerol 3-phosphate  (cytoplasm)
   Genes: WP_005719295.1 or HMPREF9249_RS08850 or WP_005721734.1
   MetaNetX MNXR81582

37. glycerol-3-phosphate acyltransferase (C14:1), EC 2.3.1.15
   Glycerol 3-phosphate + cis-tetradec-7-enoyl-[acyl-carrier protein] (n-C14:1) -> 1-tetradec-7-enoyl-sn-glycerol 3-phosphate + acyl carrier protein  (cytoplasm)
   Genes: HMPREF9249_RS07840 and HMPREF9249_RS09020
   MetaNetX MNXR69066

38. 1-tetradec-7-enoyl-sn-glycerol 3-phosphate O-acyltransferase (n-C14:1), EC 2.3.1.51
   1-tetradec-7-enoyl-sn-glycerol 3-phosphate + cis-tetradec-7-enoyl-[acyl-carrier protein] (n-C14:1) -> acyl carrier protein + 1,2-ditetradec-7-enoyl-sn-glycerol 3-phosphate  (cytoplasm)
   Genes: WP_005721734.1 or HMPREF9249_RS08850 or WP_005719295.1
   MetaNetX MNXR68313

39. CDP-diacylglycerol synthetase (n-C14:1), EC 2.7.7.41
   CTP + H+ + 1,2-ditetradec-7-enoyl-sn-glycerol 3-phosphate -> CDP-1,2-ditetradec-7-enoylglycerol + Diphosphate  (cytoplasm)
   Genes: WP_005719281.1 or HMPREF9249_RS08815
   MetaNetX MNXR68649

40. Phosphatidylglycerol synthase (n-C14:1), EC 2.7.8.5
   CDP-1,2-ditetradec-7-enoylglycerol + Glycerol 3-phosphate -> CMP + H+ + Phosphatidylglycerophosphate (ditetradec-7-enoyl, n-C14:1)  (cytoplasm)
   Genes: WP_005718631.1 or HMPREF9249_RS05835
   MetaNetX MNXR69694

41. glycerol-3-phosphate acyltransferase (C16:0), EC 2.3.1.15
   Glycerol 3-phosphate + Palmitoyl-ACP (n-C16:0ACP) -> 1-hexadecanoyl-sn-glycerol 3-phosphate + acyl carrier protein  (cytoplasm)
   Genes: HMPREF9249_RS07840 and HMPREF9249_RS09020
   MetaNetX MNXR69067

42. palmitoyl-1-acylglycerol-3-phosphate O-acyltransferase, EC 2.3.1.51
   1-hexadecanoyl-sn-glycerol 3-phosphate + Palmitoyl-CoA (n-C16:0CoA) -> CoA + 1,2-dihexadecanoyl-sn-glycerol 3-phosphate  (cytoplasm)
   Genes: WP_005719295.1 or WP_005721734.1 or HMPREF9249_RS08850
   MetaNetX MNXR94332

43. CDP-diacylglycerol synthetase (n-C16:0), EC 2.7.7.41
   CTP + H+ + 1,2-dihexadecanoyl-sn-glycerol 3-phosphate -> CDP-1,2-dihexadecanoylglycerol + Diphosphate  (cytoplasm)
   Genes: WP_005719281.1 or HMPREF9249_RS08815
   MetaNetX MNXR82153

44. Phosphatidylglycerol synthase (n-C16:0), EC 2.7.8.5
   CDP-1,2-dihexadecanoylglycerol + Glycerol 3-phosphate -> CMP + H+ + Phosphatidylglycerophosphate (dihexadecanoyl, n-C16:0)  (cytoplasm)
   Genes: WP_005718631.1 or HMPREF9249_RS05835
   MetaNetX MNXR69695

45. 1-hexadecanoyl-sn-glycerol 3-phosphate O-acyltransferase (n-C16:0), EC 2.3.1.51
   1-hexadecanoyl-sn-glycerol 3-phosphate + Palmitoyl-ACP (n-C16:0ACP) -> acyl carrier protein + 1,2-dihexadecanoyl-sn-glycerol 3-phosphate  (cytoplasm)
   Genes: HMPREF9249_RS08850 or WP_005721734.1 or WP_005719295.1
   MetaNetX MNXR81583

46. glycerol-3-phosphate acyltransferase (C16:1), EC 2.3.1.15
   Glycerol 3-phosphate + cis-hexadec-9-enoyl-[acyl-carrier protein] (n-C16:1) -> 1-hexadec-9-enoyl-sn-glycerol 3-phosphate + acyl carrier protein  (cytoplasm)
   Genes: HMPREF9249_RS09020 and HMPREF9249_RS07840
   MetaNetX MNXR82925

47. 1-hexadec-7-enoyl-sn-glycerol 3-phosphate O-acyltransferase (n-C16:1), EC 2.3.1.51
   1-hexadec-9-enoyl-sn-glycerol 3-phosphate + cis-hexadec-9-enoyl-[acyl-carrier protein] (n-C16:1) -> acyl carrier protein + 1,2-dihexadec-9-enoyl-sn-glycerol 3-phosphate  (cytoplasm)
   Genes: WP_005721734.1 or HMPREF9249_RS08850 or WP_005719295.1
   MetaNetX MNXR81585

48. CDP-diacylglycerol synthetase (n-C16:1), EC 2.7.7.41
   CTP + H+ + 1,2-dihexadec-9-enoyl-sn-glycerol 3-phosphate -> CDP-1,2-dihexadec-9-enoylglycerol + Diphosphate  (cytoplasm)
   Genes: WP_005719281.1 or HMPREF9249_RS08815
   MetaNetX MNXR68652

49. Phosphatidylglycerol synthase (n-C16:1), EC 2.7.8.5
   CDP-1,2-dihexadec-9-enoylglycerol + Glycerol 3-phosphate -> CMP + H+ + Phosphatidylglycerophosphate (dihexadec-9-enoyl, n-C16:1)  (cytoplasm)
   Genes: HMPREF9249_RS05835 or WP_005718631.1
   MetaNetX MNXR69697

50. glycerol-3-phosphate acyltransferase (C18:0), EC 2.3.1.15
   Glycerol 3-phosphate + Octadecanoyl-ACP (n-C18:0ACP) -> 1-octadecanoyl-sn-glycerol 3-phosphate + acyl carrier protein  (cytoplasm)
   Genes: HMPREF9249_RS07840 and HMPREF9249_RS09020
   MetaNetX MNXR82926

51. 1-octadecanoyl-sn-glycerol 3-phosphate O-acyltransferase (n-C18:0), EC 2.3.1.51
   1-octadecanoyl-sn-glycerol 3-phosphate + Octadecanoyl-ACP (n-C18:0ACP) -> acyl carrier protein + 1,2-dioctadecanoyl-sn-glycerol 3-phosphate  (cytoplasm)
   Genes: WP_005721734.1 or HMPREF9249_RS08850 or WP_005719295.1
   MetaNetX MNXR81586

52. glycerol-3-phosphate acyltransferase (C18:1), EC 2.3.1.15
   Glycerol 3-phosphate + cis-octadec-11-enoyl-[acyl-carrier protein] (n-C18:1) -> 1-octadec-11-enoyl-sn-glycerol 3-phosphate + acyl carrier protein  (cytoplasm)
   Genes: HMPREF9249_RS09020 and HMPREF9249_RS07840
   MetaNetX MNXR82928

53. 1-octadec-7-enoyl-sn-glycerol 3-phosphate O-acyltransferase (n-C18:1), EC 2.3.1.51
   1-octadec-11-enoyl-sn-glycerol 3-phosphate + cis-octadec-11-enoyl-[acyl-carrier protein] (n-C18:1) -> acyl carrier protein + 1,2-dioctadec-11-enoyl-sn-glycerol 3-phosphate  (cytoplasm)
   Genes: WP_005719295.1 or HMPREF9249_RS08850 or WP_005721734.1
   MetaNetX MNXR81588

54. CDP-diacylglycerol synthetase (n-C18:1), EC 2.7.7.41
   CTP + H+ + 1,2-dioctadec-11-enoyl-sn-glycerol 3-phosphate -> CDP-1,2-dioctadec-11-enoylglycerol + Diphosphate  (cytoplasm)
   Genes: WP_005719281.1 or HMPREF9249_RS08815
   MetaNetX MNXR68654

55. Phosphatidylglycerol synthase (n-C18:1), EC 2.7.8.5
   CDP-1,2-dioctadec-11-enoylglycerol + Glycerol 3-phosphate -> CMP + H+ + Phosphatidylglycerophosphate (dioctadec-11-enoyl, n-C18:1)  (cytoplasm)
   Genes: HMPREF9249_RS05835 or WP_005718631.1
   MetaNetX MNXR69699

56. anteisopentadecanoyl-glycerol-3-phosphate O-acyltransferase, EC 2.3.1.15
   fa4coa,Anteiso-C15:0 CoA Anteisopentadecanoyl-CoA + Glycerol 3-phosphate + H+ -> 1-anteisopentadecanoyl-sn-glycerol 3-phosphate (12-methyl-tetradecanoyl, anteiso-C15) + CoA  (cytoplasm)
   Genes: HMPREF9249_RS07840 and HMPREF9249_RS09020
   MetaNetX MNXR28666

57. anteisopentadecanoyl-1-acylglycerol-3-phosphate O-acyltransferase, EC 2.3.1.51
   1-anteisopentadecanoyl-sn-glycerol 3-phosphate (12-methyl-tetradecanoyl, anteiso-C15) + fa4coa,Anteiso-C15:0 CoA Anteisopentadecanoyl-CoA -> CoA + H+ + 1,2-dianteisopentadecanoyl-sn-glycerol 3-phosphate (12-methyl-tetradecanoyl, anteiso-C15)  (cytoplasm)
   Genes: WP_005719295.1 or WP_005721734.1 or HMPREF9249_RS08850
   MetaNetX MNXR28675

58. anteisopentadecanoyl-phosphatidate cytidylyltransferase, EC 2.7.7.41
   CTP + H+ + 1,2-dianteisopentadecanoyl-sn-glycerol 3-phosphate (12-methyl-tetradecanoyl, anteiso-C15) -> CDP-1,2-dianteisopentadecanoylglycerol (12-methyl-tetradecanoyl, anteiso-C15) + Diphosphate  (cytoplasm)
   Genes: HMPREF9249_RS08815 or WP_005719281.1
   MetaNetX MNXR80505

59. anteisopentadecanoyl-CDPdiacylglycerolsn-glycerol-3-phosphate 3-phosphatidyltransferase, EC 2.7.8.5
   CDP-1,2-dianteisopentadecanoylglycerol (12-methyl-tetradecanoyl, anteiso-C15) + Glycerol 3-phosphate -> CMP + H+ + Phosphatidylglycerophosphate (12-methyl-tetradecanoyl, anteiso-C15)  (cytoplasm)
   Genes: WP_005718631.1 or HMPREF9249_RS05835
   MetaNetX MNXR28720

60. anteisoheptadecanoyl-glycerol-3-phosphate O-acyltransferase, EC 2.3.1.15
   fa12coa,Anteiso-C17:0 CoA Anteisoheptadecanoyl-CoA + Glycerol 3-phosphate -> 1-anteisoheptadecanoyl-sn-glycerol 3-phosphate (14-methyl-hexadecanoyl, anteiso-C17) + CoA  (cytoplasm)
   Genes: HMPREF9249_RS09020 and HMPREF9249_RS07840
   MetaNetX MNXR28663

61. anteisoheptadecanoyl-1-acylglycerol-3-phosphate O-acyltransferase, EC 2.3.1.51
   1-anteisoheptadecanoyl-sn-glycerol 3-phosphate (14-methyl-hexadecanoyl, anteiso-C17) + fa12coa,Anteiso-C17:0 CoA Anteisoheptadecanoyl-CoA -> CoA + 1,2-dianteisoheptadecanoyl-sn-glycerol 3-phosphate (14-methyl-hexadecanoyl, anteiso-C17)  (cytoplasm)
   Genes: WP_005719295.1 or WP_005721734.1 or HMPREF9249_RS08850
   MetaNetX MNXR28671

62. anteisoheptadecanoyl-phosphatidate cytidylyltransferase, EC 2.7.7.41
   CTP + H+ + 1,2-dianteisoheptadecanoyl-sn-glycerol 3-phosphate (14-methyl-hexadecanoyl, anteiso-C17) -> CDP-1,2-dianteisoheptadecanoylglycerol (14-methyl-hexadecanoyl, anteiso-C17) + Diphosphate  (cytoplasm)
   Genes: WP_005719281.1 or HMPREF9249_RS08815
   MetaNetX MNXR80502

63. anteisoheptadecanoyl-CDPdiacylglycerolsn-glycerol-3-phosphate 3-phosphatidyltransferase, EC 2.7.8.5
   CDP-1,2-dianteisoheptadecanoylglycerol (14-methyl-hexadecanoyl, anteiso-C17) + Glycerol 3-phosphate -> CMP + H+ + Phosphatidylglycerophosphate (14-methyl-hexadecanoyl, anteiso-C17)  (cytoplasm)
   Genes: WP_005718631.1 or HMPREF9249_RS05835
   MetaNetX MNXR28717

64. anteisoheptadecanoyl-Phosphatidylglycerophosphate phosphohydrolase, EC 3.1.3.27
   H2O + Phosphatidylglycerophosphate (14-methyl-hexadecanoyl, anteiso-C17) -> Phosphatidylglycerol (14-methyl-hexadecanoyl, anteiso-C17) + phosphate  (cytoplasm)
   MetaNetX MNXR28723

65. anteisoheptadecanoyl-CDPdiacylglycerol-serine O-phosphatidyltransferase, EC 2.7.8.8
   CDP-1,2-dianteisoheptadecanoylglycerol (14-methyl-hexadecanoyl, anteiso-C17) + L-serine -> CMP + H+ + Phosphatidylserine (14-methyl-hexadecanoyl, anteiso-C17)  (cytoplasm)
   MetaNetX MNXR28684

66. anteisoheptadecanoyl-phosphatidylserine decarboxylase, EC 4.1.1.65
   H+ + Phosphatidylserine (14-methyl-hexadecanoyl, anteiso-C17) -> CO2 + Phosphatidylethanolamine (14-methyl-hexadecanoyl, anteiso-C17)  (cytoplasm)
   MetaNetX MNXR28690

67. isotetradecanoyl-glycerol-3-phosphate O-acyltransferase, EC 2.3.1.15
   Glycerol 3-phosphate + H+ + fa1coa,Iso-C14:0 CoA Isotetradecanoyl-CoA -> 1-isotetradecanoyl-sn-glycerol 3-phosphate (12-methyl-tridecanoyl, iso-C14) + CoA  (cytoplasm)
   Genes: HMPREF9249_RS09020 and HMPREF9249_RS07840
   MetaNetX MNXR28664

68. isotetradecanoyl-1-acylglycerol-3-phosphate O-acyltransferase, EC 2.3.1.51
   1-isotetradecanoyl-sn-glycerol 3-phosphate (12-methyl-tridecanoyl, iso-C14) + fa1coa,Iso-C14:0 CoA Isotetradecanoyl-CoA -> CoA + H+ + 1,2-diisotetradecanoyl-sn-glycerol 3-phosphate (12-methyl-tridecanoyl, iso-C14)  (cytoplasm)
   Genes: WP_005719295.1 or HMPREF9249_RS08850 or WP_005721734.1
   MetaNetX MNXR28673

69. isotetradecanoyl-phosphatidate cytidylyltransferase, EC 2.7.7.41
   CTP + H+ + 1,2-diisotetradecanoyl-sn-glycerol 3-phosphate (12-methyl-tridecanoyl, iso-C14) -> CDP-1,2-diisotetradecanoylglycerol (12-methyl-tridecanoyl, iso-C14) + Diphosphate  (cytoplasm)
   Genes: WP_005719281.1 or HMPREF9249_RS08815
   MetaNetX MNXR80503

70. isotetradecanoyl-CDPdiacylglycerolsn-glycerol-3-phosphate 3-phosphatidyltransferase, EC 2.7.8.5
   CDP-1,2-diisotetradecanoylglycerol (12-methyl-tridecanoyl, iso-C14) + Glycerol 3-phosphate -> CMP + H+ + Phosphatidylglycerophosphate (12-methyltridecanoyl, iso-C14)  (cytoplasm)
   Genes: WP_005718631.1 or HMPREF9249_RS05835
   MetaNetX MNXR28718

71. isopentadecanoyl-glycerol-3-phosphate O-acyltransferase, EC 2.3.1.15
   Glycerol 3-phosphate + H+ + fa3coa,Iso-C15:0 CoA Isopentadecanoyl-CoA -> 1-isopentadecanoyl-sn-glycerol 3-phosphate (13-methyl-tetradecanoyl, iso-C15) + CoA  (cytoplasm)
   Genes: HMPREF9249_RS09020 and HMPREF9249_RS07840
   MetaNetX MNXR28665

72. isopentadecanoyl-1-acylglycerol-3-phosphate O-acyltransferase, EC 2.3.1.51
   1-isopentadecanoyl-sn-glycerol 3-phosphate (13-methyl-tetradecanoyl, iso-C15) + fa3coa,Iso-C15:0 CoA Isopentadecanoyl-CoA -> CoA + H+ + 1,2-diisopentadecanoyl-sn-glycerol 3-phosphate (13-methyl-tetradecanoyl, iso-C15)  (cytoplasm)
   Genes: HMPREF9249_RS08850 or WP_005721734.1 or WP_005719295.1
   MetaNetX MNXR28674

73. isopentadecanoyl-phosphatidate cytidylyltransferase, EC 2.7.7.41
   CTP + H+ + 1,2-diisopentadecanoyl-sn-glycerol 3-phosphate (13-methyl-tetradecanoyl, iso-C15) -> CDP-1,2-diisopentadecanoylglycerol (13-methyl-tetradecanoyl, iso-C15) + Diphosphate  (cytoplasm)
   Genes: WP_005719281.1 or HMPREF9249_RS08815
   MetaNetX MNXR80504

74. isopentadecanoyl-CDPdiacylglycerolsn-glycerol-3-phosphate 3-phosphatidyltransferase, EC 2.7.8.5
   CDP-1,2-diisopentadecanoylglycerol (13-methyl-tetradecanoyl, iso-C15) + Glycerol 3-phosphate -> CMP + H+ + Phosphatidylglycerophosphate (13-methyltetradecanoyl, iso-C15)  (cytoplasm)
   Genes: HMPREF9249_RS05835 or WP_005718631.1
   MetaNetX MNXR28719

75. isohexadecanoyl-glycerol-3-phosphate O-acyltransferase, EC 2.3.1.15
   Glycerol 3-phosphate + H+ + fa6coa,Iso-C16:0 CoA Isohexadecanoyl-CoA -> 1-isohexadecanoyl-sn-glycerol 3-phosphate (14-methyl-pentadecanoyl, iso-C16) + CoA  (cytoplasm)
   Genes: HMPREF9249_RS07840 and HMPREF9249_RS09020
   MetaNetX MNXR28667

76. isohexadecanoyl-1-acylglycerol-3-phosphate O-acyltransferase, EC 2.3.1.51
   1-isohexadecanoyl-sn-glycerol 3-phosphate (14-methyl-pentadecanoyl, iso-C16) + fa6coa,Iso-C16:0 CoA Isohexadecanoyl-CoA -> CoA + H+ + 1,2-diisohexadecanoyl-sn-glycerol 3-phosphate (14-methyl-pentadecanoyl, iso-C16)  (cytoplasm)
   Genes: WP_005721734.1 or HMPREF9249_RS08850 or WP_005719295.1
   MetaNetX MNXR28676

77. isohexadecanoyl-phosphatidate cytidylyltransferase, EC 2.7.7.41
   CTP + H+ + 1,2-diisohexadecanoyl-sn-glycerol 3-phosphate (14-methyl-pentadecanoyl, iso-C16) -> CDP-1,2-diisohexadecanoylglycerol (14-methyl-pentadecanoyl, iso-C16) + Diphosphate  (cytoplasm)
   Genes: WP_005719281.1 or HMPREF9249_RS08815
   MetaNetX MNXR80506

78. isohexadecanoyl-CDPdiacylglycerolsn-glycerol-3-phosphate 3-phosphatidyltransferase, EC 2.7.8.5
   CDP-1,2-diisohexadecanoylglycerol (14-methyl-pentadecanoyl, iso-C16) + Glycerol 3-phosphate -> CMP + H+ + Phosphatidylglycerophosphate (14-methylpentadecanoyl, iso-C16)  (cytoplasm)
   Genes: HMPREF9249_RS05835 or WP_005718631.1
   MetaNetX MNXR28721

79. isoheptadecanoyl-glycerol-3-phosphate O-acyltransferase, EC 2.3.1.15
   Glycerol 3-phosphate + fa11coa, Iso-C17:0 CoA Isoheptadecanoyl-CoA -> 1-isoheptadecanoyl-sn-glycerol 3-phosphate (15-methyl-hexadecanoyl, iso-C17) + CoA  (cytoplasm)
   Genes: HMPREF9249_RS07840 and HMPREF9249_RS09020
   MetaNetX MNXR28662

80. isoheptadecanoyl-1-acylglycerol-3-phosphate O-acyltransferase, EC 2.3.1.51
   1-isoheptadecanoyl-sn-glycerol 3-phosphate (15-methyl-hexadecanoyl, iso-C17) + fa11coa, Iso-C17:0 CoA Isoheptadecanoyl-CoA -> CoA + 1,2-diisoheptadecanoyl-sn-glycerol 3-phosphate (15-methyl-hexadecanoyl, iso-C17)  (cytoplasm)
   Genes: WP_005719295.1 or HMPREF9249_RS08850 or WP_005721734.1
   MetaNetX MNXR28672

81. isoheptadecanoyl-phosphatidate cytidylyltransferase, EC 2.7.7.41
   CTP + H+ + 1,2-diisoheptadecanoyl-sn-glycerol 3-phosphate (15-methyl-hexadecanoyl, iso-C17) -> CDP-1,2-diisoheptadecanoylglycerol (15-methyl-hexadecanoyl, iso-C17) + Diphosphate  (cytoplasm)
   Genes: HMPREF9249_RS08815 or WP_005719281.1
   MetaNetX MNXR80501

82. isoheptadecanoyl-CDPdiacylglycerolsn-glycerol-3-phosphate 3-phosphatidyltransferase, EC 2.7.8.5
   CDP-1,2-diisoheptadecanoylglycerol (15-methyl-hexadecanoyl, iso-C17) + Glycerol 3-phosphate -> CMP + H+ + Phosphatidylglycerophosphate (15-methyl-hexadecanoyl, iso-C17)  (cytoplasm)
   Genes: HMPREF9249_RS05835 or WP_005718631.1
   MetaNetX MNXR28716

83. isoheptadecanoyl-Phosphatidylglycerophosphate phosphohydrolase, EC 3.1.3.27
   H2O + Phosphatidylglycerophosphate (15-methyl-hexadecanoyl, iso-C17) -> Phosphatidylglycerol (15-methyl-hexadecanoyl, iso-C17) + phosphate  (cytoplasm)
   MetaNetX MNXR28722

84. isoheptadecanoyl-CDPdiacylglycerol-serine O-phosphatidyltransferase, EC 2.7.8.8
   CDP-1,2-diisoheptadecanoylglycerol (15-methyl-hexadecanoyl, iso-C17) + L-serine -> CMP + H+ + Phosphatidylserine (15-methyl-hexadecanoyl, iso-C17)  (cytoplasm)
   MetaNetX MNXR28683

85. isoheptadecanoyl-phosphatidylserine decarboxylase, EC 4.1.1.65
   H+ + Phosphatidylserine (15-methyl-hexadecanoyl, iso-C17) -> CO2 + Phosphatidylethanolamine (15-methyl-hexadecanoyl, iso-C17)  (cytoplasm)
   MetaNetX MNXR28689

86. glycerol-3-phosphate cytidylyltransferase, EC 2.7.7.39
   CTP + Glycerol 3-phosphate + H+ -> CDPglycerol + Diphosphate  (cytoplasm)
   Genes: tagD or HMPREF9249_RS06585
   MetaNetX MNXR99874

87. Glycerol-3-Phosphate Dehydrogenase (NAD), EC 1.1.1.94
   Glycerol 3-phosphate + NAD+ <-> Dihydroxyacetone phosphate + H+ + NADH  (cytoplasm)
   Genes: HMPREF9249_RS05770 or HMPREF9249_RS05770
   MetaNetX MNXR2438

88. Alkaline Phosphatase, EC 3.1.3.1
   Dihydroxyacetone phosphate + H2O -> glycerone + phosphate  (cytoplasm)
   Genes: WP_005720147.1 or WP_005728521.1 or WP_005724276.1
   MetaNetX MNXR662

89. glycerol-3-phosphate dehydrogenase (NADP), EC 1.1.1.94
   Glycerol 3-phosphate + NADP+ -> Dihydroxyacetone phosphate + H+ + NADPH  (cytoplasm)
   Genes: HMPREF9249_RS05770 or HMPREF9249_RS05770
   Rhea 11099; KEGG R00844; MetaNetX MNXR99877

90. glycerol-3-phosphate dehydrogenase (ubiquinone-8), EC 1.1.99.5
   Glycerol 3-phosphate + Ubiquinone-8 -> Dihydroxyacetone phosphate + Ubiquinol-8  (cytoplasm)
   Genes: E6A57_RS03490
   MetaNetX MNXR69074

91. glycerol 3 phosphate dehydrogenase FAD, EC 1.1.5.3
   FAD + Glycerol 3-phosphate -> Dihydroxyacetone phosphate + FADH2  (cytoplasm)
   Genes: E6A57_RS03490
   MetaNetX MNXR82937

92. Glycerophosphodiester glycerophosphohydrolase
   Glycerophosphodiester + H2O <-> Glycerol 3-phosphate + H+ + alcohol  (cytoplasm)
   Genes: WP_005729304.1

93. Phosphatidylserine syntase (n-C18:0), EC 2.7.8.8
   CDP-1,2-dioctadecanoylglycerol + L-serine -> CMP + H+ + phosphatidylserine (dioctadecanoyl, n-C18:0)  (cytoplasm)
   MetaNetX MNXR69817

94. Phosphatidylserine decarboxylase (n-C18:0), EC 4.1.1.65
   H+ + phosphatidylserine (dioctadecanoyl, n-C18:0) -> CO2 + phosphatidylethanolamine (dioctadecanoyl, n-C18:0)  (cytoplasm)
   MetaNetX MNXR69806

95. apolipoprotein N acyl transferase, EC 2.3.1.-
   Acetyl-CoA + H2O + 2,3,4,5-Tetrahydrodipicolinate <-> N Acetyl L 2 amino 6 oxopimelate + CoA  (cytoplasm)
   Genes: 883092.3.1315.peg or 883092.3.1416.peg or 883092.3.951.peg
   MetaNetX MNXR7835

96. CTP:D-fructose-6-phosphate 1-phosphotransferase
   CTP + D-Fructose 6-phosphate <-> CDP + D-Fructose 1,6-bisphosphate + H+  (cytoplasm)
   Genes: HMPREF9249_RS10275 or HMPREF9249_RS10270

97. diacylglycerol kinase (n-C12:0), EC 2.7.1.107
   1,2-Diacyl-sn-glycerol (didodecanoyl, n-C12:0) + ATP -> ADP + H+ + 1,2-didodecanoyl-sn-glycerol 3-phosphate  (cytoplasm)
   Genes: WP_005725235.1 or E6A57_RS04860
   MetaNetX MNXR94179

98. diacylglycerol kinase (n-C14:0), EC 2.7.1.107
   1,2-Diacyl-sn-glycerol (ditetradecanoyl, n-C14:0) + ATP -> ADP + H+ + 1,2-ditetradecanoyl-sn-glycerol 3-phosphate  (cytoplasm)
   Genes: WP_005725235.1 or E6A57_RS04860
   MetaNetX MNXR94180

99. diacylglycerol kinase (n-C14:1), EC 2.7.1.107
   1,2-Diacyl-sn-glycerol (ditetradec-7-enoyl, n-C14:1) + ATP -> ADP + H+ + 1,2-ditetradec-7-enoyl-sn-glycerol 3-phosphate  (cytoplasm)
   Genes: E6A57_RS04860 or WP_005725235.1
   MetaNetX MNXR94181

100. diacylglycerol kinase (n-C16:0), EC 2.7.1.107
   1,2-Diacyl-sn-glycerol (dihexadecanoyl, n-C16:0) + ATP -> ADP + H+ + 1,2-dihexadecanoyl-sn-glycerol 3-phosphate  (cytoplasm)
   Genes: E6A57_RS04860 or WP_005725235.1
   MetaNetX MNXR82117

101. diacylglycerol kinase (n-C16:1), EC 2.7.1.107
   1,2-Diacyl-sn-glycerol (dihexadec-9-enoyl, n-C16:1) + ATP -> ADP + H+ + 1,2-dihexadec-9-enoyl-sn-glycerol 3-phosphate  (cytoplasm)
   Genes: WP_005725235.1 or E6A57_RS04860
   MetaNetX MNXR94182

102. diacylglycerol kinase (n-C18:0), EC 2.7.1.107
   1,2-Diacyl-sn-glycerol (dioctadecanoyl, n-C18:0) + ATP -> ADP + H+ + 1,2-dioctadecanoyl-sn-glycerol 3-phosphate  (cytoplasm)
   Genes: WP_005725235.1 or E6A57_RS04860
   MetaNetX MNXR94183

103. diacylglycerol kinase (n-C18:1), EC 2.7.1.107
   1,2-Diacyl-sn-glycerol (dioctadec-11-enoyl, n-C18:1) + ATP -> ADP + H+ + 1,2-dioctadec-11-enoyl-sn-glycerol 3-phosphate  (cytoplasm)
   Genes: E6A57_RS04860 or WP_005725235.1
   MetaNetX MNXR94184

104. Ethanolamine-Phosphate Cytidylyltransferase, EC 2.7.7.14
   (2-Aminoethyl)phosphonate + CTP + H+ -> CMP-2-aminoethylphosphonate + Diphosphate  (cytoplasm)
   Genes: HMPREF9249_RS03145

105. Glycerol 1,2-cyclic phosphate 2-glycerophosphohydrolase
   Glycerol 1,2-cyclic phosphate + H2O <-> DL-Glyceryl 1-phosphate  (cytoplasm)
   Genes: WP_005729304.1

106. Glycerophosphodiester Phosphodiesterase (Glycerophosphocholine), EC 3.1.4.2, 3.1.4.46
   sn-Glycero-3-phosphocholine + H2O -> Choline + Glycerol 3-phosphate + H+  (cytoplasm)
   Genes: HMPREF9249_RS02410 or HMPREF9249_RS09985 or WP_005726627.1 or HMPREF9249_RS06680 or HMPREF9249_RS12295 or HMPREF9249_RS04350 or HMPREF9249_RS00170 or WP_005720508.1 or HMPREF9249_RS01950 or WP_005729304.1
   Rhea 16064; KEGG R01030; MetaNetX MNXR100410

107. Choline dehydrogenase (NADP)
   Choline + NADP+ <-> betaine aldehyde + H+ + NADPH  (cytoplasm)
   Genes: HMPREF9249_RS04510 or HMPREF9249_RS06855 or HMPREF9249_RS06860

108. Choline Kinase, EC 2.7.1.32
   ATP + Choline -> ADP + choline phosphate(1-) + H+  (cytoplasm)
   Genes: HMPREF9249_RS07965 or WP_005723089.1
   Rhea 12840; KEGG R01021; MetaNetX MNXR96702

109. Glycerophosphodiester phosphodiesterase (Glycerophosphoethanolamine), EC 3.1.4.46
   sn-Glycero-3-phosphoethanolamine + H2O -> Ethanolamine + Glycerol 3-phosphate + H+  (cytoplasm)
   Genes: WP_005726627.1 or HMPREF9249_RS06680 or HMPREF9249_RS12295 or HMPREF9249_RS09985 or WP_005720508.1 or HMPREF9249_RS01950 or HMPREF9249_RS04350 or HMPREF9249_RS00170 or HMPREF9249_RS02410 or WP_005729304.1
   MetaNetX MNXR2803

110. Glycerophosphodiester phosphodiesterase (Glycerophosphoglycerol), EC 3.1.4.46
   Glycerophosphoglycerol + H2O -> Glycerol 3-phosphate + Glycerol + H+  (cytoplasm)
   Genes: HMPREF9249_RS06680 or WP_005726627.1 or HMPREF9249_RS12295 or HMPREF9249_RS09985 or WP_005720508.1 or HMPREF9249_RS01950 or HMPREF9249_RS04350 or HMPREF9249_RS00170 or HMPREF9249_RS02410
   MetaNetX MNXR69183

111. anteisoheptadecanoyl-Diacylglycerol kinase, EC 2.7.1.107
   1,2-Dianteisoheptadecanoyl-sn-glycerol + ATP -> ADP + H+ + 1,2-dianteisoheptadecanoyl-sn-glycerol 3-phosphate (14-methyl-hexadecanoyl, anteiso-C17)  (cytoplasm)
   Genes: WP_005725235.1 or E6A57_RS04860
   MetaNetX MNXR28711

112. anteisopentadecanoyl-Diacylglycerol kinase, EC 2.7.1.107
   1,2-Dianteisopentadecanoyl-sn-glycerol + ATP -> ADP + H+ + 1,2-dianteisopentadecanoyl-sn-glycerol 3-phosphate (12-methyl-tetradecanoyl, anteiso-C15)  (cytoplasm)
   Genes: E6A57_RS04860 or WP_005725235.1
   MetaNetX MNXR28714

113. isoheptadecanoyl-Diacylglycerol kinase, EC 2.7.1.107
   1,2-Diisoheptadecanoyl-sn-glycerol + ATP -> ADP + H+ + 1,2-diisoheptadecanoyl-sn-glycerol 3-phosphate (15-methyl-hexadecanoyl, iso-C17)  (cytoplasm)
   Genes: E6A57_RS04860 or WP_005725235.1
   MetaNetX MNXR28710

114. isohexadecanoyl-Diacylglycerol kinase, EC 2.7.1.107
   1,2-Diisohexadecanoyl-sn-glycerol + ATP -> ADP + H+ + 1,2-diisohexadecanoyl-sn-glycerol 3-phosphate (14-methyl-pentadecanoyl, iso-C16)  (cytoplasm)
   Genes: E6A57_RS04860 or WP_005725235.1
   MetaNetX MNXR28715

115. isopentadecanoyl-Diacylglycerol kinase, EC 2.7.1.107
   1,2-Diisopentadecanoyl-sn-glycerol + ATP -> ADP + H+ + 1,2-diisopentadecanoyl-sn-glycerol 3-phosphate (13-methyl-tetradecanoyl, iso-C15)  (cytoplasm)
   Genes: E6A57_RS04860 or WP_005725235.1
   MetaNetX MNXR28713

116. isotetradecanoyl-Diacylglycerol kinase, EC 2.7.1.107
   1,2-Diisotetradecanoyl-sn-glycerol + ATP -> ADP + H+ + 1,2-diisotetradecanoyl-sn-glycerol 3-phosphate (12-methyl-tridecanoyl, iso-C14)  (cytoplasm)
   Genes: E6A57_RS04860 or WP_005725235.1
   MetaNetX MNXR28712

117. Lysolecithin 2,3-acylmutase
   2-Acyl-Sn-Glycero-3-Phosphocholine <-> lysophosphatidylcholine  (cytoplasm)
   Genes: HMPREF9249_RS05570 or WP_005718714.1

118. Serine-phosphoethanolamine ethanolaminephosphohydrolase
   H2O + Serine phosphoethanolamine <-> O-phosphonatoethanaminium(1-) + H+ + L-serine  (cytoplasm)
   Genes: WP_005722382.1

119. Phosphoethanolamine Cytidyltransferase, EC 2.7.7.14
   CTP + O-phosphonatoethanaminium(1-) + H+ -> CDP-ethanolamine(1-) + Diphosphate  (cytoplasm)
   Genes: HMPREF9249_RS03145
   Rhea 24595; KEGG R02038; MetaNetX MNXR102498

120. Alkyl Acylglycerol Phosphoethanolamine Transferase
   1-alkyl 2-acylglycerol + CDP-ethanolamine(1-) + H+ -> 1-alkyl 2-acylglycerol 3-phosphoethanolamine + CMP + H2O  (cytoplasm)
   Genes: WP_005718838.1 or HMPREF9249_RS05075

Genes: HMPREF9249_RS11290, WP_005721734.1, HMPREF9249_RS08850, WP_005719295.1, WP_005718838.1, HMPREF9249_RS05075, WP_005720147.1, WP_005728521.1, WP_005724276.1, 883092.3.1315.peg, 883092.3.1416.peg, 883092.3.951.peg, HMPREF9249_RS04510, HMPREF9249_RS06855, HMPREF9249_RS06860, HMPREF9249_RS07965, WP_005723089.1, HMPREF9249_RS07305, HMPREF9249_RS00250, HMPREF9249_RS10275, HMPREF9249_RS10270, WP_005725235.1, E6A57_RS04860, WP_005719281.1, HMPREF9249_RS08815, HMPREF9249_RS03145, HMPREF9249_RS09020, HMPREF9249_RS07840, tagD, HMPREF9249_RS06585, HMPREF9249_RS05770, E6A57_RS03490, WP_005729304.1, WP_005728210.1, HMPREF9249_RS09860, HMPREF9249_RS02410, HMPREF9249_RS09985, WP_005726627.1, HMPREF9249_RS06680, HMPREF9249_RS12295, HMPREF9249_RS04350, HMPREF9249_RS00170, WP_005720508.1, HMPREF9249_RS01950, HMPREF9249_RS05570, WP_005718714.1, WP_005718631.1, HMPREF9249_RS05835, WP_005722382.1